Carbohydrate digestion and absorption - Mesocricetus auratus (golden hamster)
KEGG pathway maua04973
Organism: Mesocricetus auratus (golden hamster) (Eukaryotes > Animals > Mammals > Rodents)
Derived from the reference map by orthology, which does not show that the pathway is active here.
Class: Organismal Systems > Digestive system

Interactions and regulation (reference wiring, genes placed by orthology):
  D-Fructose activates Pik3r2 group (Pik3r2, Pik3r1, Pik3cb, Pik3cd, Pik3ca, 101831400 [PIK3R1_2_3]).
  Pik3r2 group activates Phosphatidylinositol-3,4,5-trisphosphate.
  Phosphatidylinositol-3,4,5-trisphosphate activates Akt1/Akt3/Akt2.
  Akt1/Akt3/Akt2 indirectly activates Slc2a5.
  The complex of Tas1r2 + Tas1r3 activates Gnat3.
  Gnat3 activates Plcb1 group (Plcb1, Plcb3, Plcb4, Plcb2).
  Plcb1 group activates Diacylglycerol.
  Diacylglycerol activates Prkcb.
  Prkcb indirectly activates Slc2a2.

Genes:
  Hk3 (101825158): hexokinase-3 isoform X1 [K00844; EC 2.7.1.1]
  Hk2 (101831511): hexokinase-2 [K00844; EC 2.7.1.1]
  Hkdc1 (101839646): hexokinase HKDC1 [K00844; EC 2.7.1.1]
  Hk1 (101839911): hexokinase-1 isoform X2 [K00844; EC 2.7.1.1]
  Pik3cb (101823280): phosphatidylinositol 4,5-bisphosphate 3-kinase catalytic subunit beta isoform [K00922; EC 2.7.1.153]
  Pik3cd (101828739): phosphatidylinositol 4,5-bisphosphate 3-kinase catalytic subunit delta isoform isoform X4 [K00922; EC 2.7.1.153]
  Pik3ca (101843471): phosphatidylinositol 4,5-bisphosphate 3-kinase catalytic subunit alpha isoform [K00922; EC 2.7.1.153]
  G6pc3 (101837945): glucose-6-phosphatase 3 [K01084; EC 3.1.3.9]
  G6pc1 (101841444): glucose-6-phosphatase catalytic subunit 1 [K01084; EC 3.1.3.9]
  G6pc2 (101844339): glucose-6-phosphatase 2 isoform X1 [K01084; EC 3.1.3.9]
  101834678: alpha-amylase 1 [K01176; EC 3.2.1.1]
  101835292: pancreatic alpha-amylase [K01176; EC 3.2.1.1]
  110339251: LOW QUALITY PROTEIN: pancreatic alpha-amylase-like [K01176; EC 3.2.1.1]
  Si (101823828): sucrase-isomaltase, intestinal [K01203; EC 3.2.1.48, 3.2.1.10]
  Lct (101828124): lactase-phlorizin hydrolase [K01229; EC 3.2.1.108, 3.2.1.62]
  Fxyd2 (106021095): sodium/potassium-transporting ATPase subunit gamma isoform X1 [K01538]
  Atp1a1 (101828029): sodium/potassium-transporting ATPase subunit alpha-1 [K01539; EC 7.2.2.13]
  Atp1a3 (101828152): LOW QUALITY PROTEIN: sodium/potassium-transporting ATPase subunit alpha-3 [K01539; EC 7.2.2.13]
  Atp1a2 (101844313): LOW QUALITY PROTEIN: sodium/potassium-transporting ATPase subunit alpha-2 [K01539; EC 7.2.2.13]
  101844581: sodium/potassium-transporting ATPase subunit alpha-4 isoform X1 [K01539; EC 7.2.2.13]
  Atp1b1 (101828802): sodium/potassium-transporting ATPase subunit beta-1 [K01540]
  Atp1b2 (101833660): sodium/potassium-transporting ATPase subunit beta-2 [K01540]
  Atp1b3 (101836917): sodium/potassium-transporting ATPase subunit beta-3 isoform X1 [K01540]
  Atp1b4 (101844422): protein ATP1B4 [K01540]
  Pik3r2 (101829045): phosphatidylinositol 3-kinase regulatory subunit beta isoform X2 [K02649]
  101831400: phosphatidylinositol 3-kinase regulatory subunit gamma isoform X1 [K02649]
  Pik3r1 (101835039): phosphatidylinositol 3-kinase regulatory subunit alpha isoform X1 [K02649]
  Akt1 (101825464): RAC-alpha serine/threonine-protein kinase [K04456; EC 2.7.11.1]
  Akt3 (101840296): RAC-gamma serine/threonine-protein kinase [K04456; EC 2.7.11.1]
  Akt2 (101842312): RAC-beta serine/threonine-protein kinase isoform X1 [K04456; EC 2.7.11.1]
  Tas1r2 (101837989): taste receptor type 1 member 2 [K04625]
  Tas1r3 (101835087): taste receptor type 1 member 3 [K04626]
  Cacna1d (101825756): voltage-dependent L-type calcium channel subunit alpha-1D [K04851]
  Plcb1 (101830949): 1-phosphatidylinositol 4,5-bisphosphate phosphodiesterase beta-1 isoform X1 [K05858; EC 3.1.4.11]
  Plcb3 (101834401): 1-phosphatidylinositol 4,5-bisphosphate phosphodiesterase beta-3 isoform X1 [K05858; EC 3.1.4.11]
  Plcb4 (101834708): 1-phosphatidylinositol 4,5-bisphosphate phosphodiesterase beta-4 isoform X1 [K05858; EC 3.1.4.11]
  Plcb2 (101842030): 1-phosphatidylinositol 4,5-bisphosphate phosphodiesterase beta-2 isoform X1 [K05858; EC 3.1.4.11]
  Slc2a2 (101827043): solute carrier family 2, facilitated glucose transporter member 2 isoform X1 [K07593]
  Slc2a5 (101830719): solute carrier family 2, facilitated glucose transporter member 5 [K08143]
  Slc37a4 (101830591): glucose-6-phosphate exchanger SLC37A4 isoform X1 [K08171]
  Mgam2 (101844249): putative maltase-glucoamylase-like protein FLJ16351 [K12047; EC 3.2.1.20, 3.2.1.3]
  Mgam (101844514): maltase-glucoamylase, intestinal [K12047; EC 3.2.1.20, 3.2.1.3]
  Slc5a1 (101833578): sodium/glucose cotransporter 1 [K14158]
  101841340: sodium/glucose cotransporter 1 isoform X1 [K14158]
  Prkcb (101824743): protein kinase C beta type isoform X1 [K19662; EC 2.7.11.13]
  Gnat3 (101829016): guanine nucleotide-binding protein G(t) subunit alpha 3 [K19729]
